# Photosynthesis > photophosphorylation > photosystem II > assembly > assembly factor (PsbN)

Organism: Brassica rapa
Source: MapMan bin assignment (PLAZA 5.0)

Genes assigned to this bin (5):
BraSC138t45559Z, BraA06t25379Z, BraSC58t46436Z, BraSC103t45450Z, BraSC59t46577Z

Identifier: 1.1.1.3.21
Parent bin: Photosynthesis > photophosphorylation > photosystem II > assembly
